# Homologous recombination - Parabacteroides absconsus
KEGG pathway pabc03440
Organism: Parabacteroides absconsus (Prokaryotes > Bacteria > Bacteroidota > Parabacteroides)
Projected from a reference pathway through KEGG orthologs, so not all of it need apply to this organism.
Only part of this genome's gene assignments is listed here.
Class: Genetic Information Processing > Replication and repair

[Genes]
pnp (NEE14_013295): polyribonucleotide nucleotidyltransferase [K00962; EC 2.7.7.8]
ruvC (NEE14_007190): crossover junction endodeoxyribonuclease RuvC [K01159; EC 3.1.21.10]
dnaG (NEE14_005500): DNA primase [K02316; EC 2.7.7.101]
polA (NEE14_011870): DNA polymerase I [K02335; EC 2.7.7.7]
dnaE (NEE14_013640): DNA polymerase III subunit alpha [K02337; EC 2.7.7.7]
dnaN (NEE14_003005): DNA polymerase III subunit beta [K02338; EC 2.7.7.7]
holA (NEE14_003165): DNA polymerase III subunit delta [K02340; EC 2.7.7.7]
ssb (NEE14_005040): single-strand DNA-binding protein [K03111]
ruvB (NEE14_011430): holliday junction DNA helicase RuvB [K03551; EC 5.6.2.4]
recA (NEE14_015225): recombination protein RecA [K03553]
recO (NEE14_009745): DNA repair protein RecO (recombination protein O) [K03584]
recN (NEE14_003025): DNA repair protein RecN (Recombination protein N) [K03631]
priA (NEE14_008470): primosomal protein N' (replication factor Y) (superfamily II helicase) [K04066; EC 5.6.2.4]
recJ (NEE14_000850): single-stranded-DNA-specific exonuclease [K07462; EC 3.1.-.-]
